7,8-dihydroneopterin triphosphate biosynthesis in Halospina denitrificans

Class: Cofactor biosynthesis. Proteins placed by automatic annotation (unreviewed entries).

Sub-pathway: 7,8-dihydroneopterin triphosphate from GTP
Step 1 of 1: GTP cyclohydrolase I (EC 3.5.4.16). Genes: folE (DES49_0128, A0A4R7K374)
  GTP + H2O = 7,8-dihydroneopterin 3'-triphosphate + formate + H(+) [RHEA:17473]
